MapMan bin: Phytohormone action > jasmonic acid > biosynthesis > 13-lipoxygenase (LOX)
Species: Tripterygium wilfordii
Database: MapMan bin assignment (PLAZA 5.0)
Identifier: 11.7.1.2
Parent bin: Phytohormone action > jasmonic acid > biosynthesis

Genes assigned to this bin (10):
- TWI34G1992
- TWI36G1110
- TWI79G1762
- TWI74G1563
- TWI36G1405
- TWI34G0324
- TWI74G0626
- TWI60G1382
- TWI34G1977
- TWI75G1543
